One subsystem of EMBL GEMs Porphyrobacter tepidarius DSM 10594, a genome-scale metabolic model of Porphyrobacter tepidarius DSM 10594: 58 reactions and 2 genes.
The model file names no subsystems; reactions are grouped by the subsystem or pathway that their identifiers have in BiGG, VMH, KEGG or MetaCyc, so a group may be only a fragment of its pathway.

reaction | equation | compartment | EC | gene rule | PMID
Acetate transport via diffusion (extracellular to periplasm) | Acetate [extracellular space] <-> Acetate [periplasm] | several | - | WP_086617704.1 | -
Agmatine transport via diffusion (extracellular to periplasm) | Agmatine [extracellular space] <-> Agmatine [periplasm] | several | - | - | -
D-alanyl-D-alanine (DalaDala) transport via diffusion (extracellular to periplasm) | D-Alanyl-D-alanine [extracellular space] <-> D-Alanyl-D-alanine [periplasm] | several | - | - | -
L-asparagine transport via diffusion (extracellular to periplasm) | L-Asparagine [extracellular space] <-> L-Asparagine [periplasm] | several | - | - | -
Arsenite transport via diffusion (extracellular to periplasm) | Arsenite [extracellular space] <-> Arsenite [periplasm] | several | - | - | -
Butanesulfonate transport via diffusion (extracellular to periplasm) | Butanesulfonate [extracellular space] <-> Butanesulfonate [periplasm] | several | - | WP_086617704.1 | -
Butyrate transport via diffusion (extracellular to periplasm) | Butyrate (n-C4:0) [extracellular space] <-> Butyrate (n-C4:0) [periplasm] | several | - | WP_086617704.1 | -
Calcium (Ca+2) transport via diffusion (extracellular to periplasm) | Calcium [extracellular space] <-> Calcium [periplasm] | several | 3.6.3.8 | WP_086617704.1 | -
Cadmium (Cd+2) transport via diffusion (extracellular to periplasm) | Cadmium [extracellular space] <-> Cadmium [periplasm] | several | - | WP_086617704.1 | -
Chloride (Cl-1) transport via diffusion (extracellular to periplasm) | Chloride [extracellular space] <-> Chloride [periplasm] | several | - | WP_086617704.1 | -
CO2 transport via diffusion (extracellular to periplasm) | CO2 [extracellular space] <-> CO2 [periplasm] | several | - | WP_086617704.1 | -
Cobalt (Co+2) transport via diffusion (extracellular to periplasm) | Co2+ [extracellular space] <-> Co2+ [periplasm] | several | - | WP_086617704.1 | -
Copper (Cu+2) transport via diffusion (extracellular to periplasm) | Cu2+ [extracellular space] <-> Cu2+ [periplasm] | several | - | WP_086617704.1 | -
Copper (Cu+1) transport via diffusion (extracellular to periplasm) | Cu+ [extracellular space] <-> Cu+ [periplasm] | several | - | WP_086617704.1 | -
D-Alanine transport via diffusion (extracellular to periplasm) | D-Alanine [extracellular space] <-> D-Alanine [periplasm] | several | - | - | -
Decanoate transport via diffusion (extracellular to periplasm) | Decanoate (n-C10:0) [extracellular space] <-> Decanoate (n-C10:0) [periplasm] | several | - | - | -
Ethanesulfonate transport via diffusion (extracellular to periplasm) | Ethanesulfonate [extracellular space] <-> Ethanesulfonate [periplasm] | several | - | WP_086617704.1 | -
Ethanol transport via diffusion (extracellular to periplasm) | Ethanol [extracellular space] <-> Ethanol [periplasm] | several | - | WP_086617704.1 | -
Iron (II) transport via diffusion (extracellular to periplasm) | Fe2+ [extracellular space] <-> Fe2+ [periplasm] | several | - | WP_086617704.1 | -
Iron (III) transport via diffusion (extracellular to periplasm) | Fe3+ [extracellular space] <-> Fe3+ [periplasm] | several | - | WP_086617704.1 | -
Formamide transport via diffusion extracellular to periplasm | Formamide [extracellular space] <-> Formamide [periplasm] | several | - | - | -
Formate transport via diffusion (extracellular to periplasm) | Formate [extracellular space] <-> Formate [periplasm] | several | - | WP_086617704.1 | -
Glycero-3-phosphoethanolamine transport via diffusion (extracellular to periplasm) | Sn-Glycero-3-phosphoethanolamine [extracellular space] <-> Sn-Glycero-3-phosphoethanolamine [periplasm] | several | - | - | -
D-galactose transport via diffusion (extracellular to periplasm) | D-Galactose [extracellular space] <-> D-Galactose [periplasm] | several | - | - | -
D-galacturonate transport via diffusion (extracellular to periplasm) | D-Galacturonate [extracellular space] <-> D-Galacturonate [periplasm] | several | - | WP_086617704.1 | -
D-gluconate transport via diffusion (extracellular to periplasm) | D-Gluconate [extracellular space] <-> D-Gluconate [periplasm] | several | - | - | -
D-glucuronat transport via diffusion (extracellular to periplasm) | D-Glucuronate [extracellular space] <-> D-Glucuronate [periplasm] | several | - | WP_086617704.1 | -
Glycerol transport via diffusion (extracellular to periplasm) | Glycerol [extracellular space] <-> Glycerol [periplasm] | several | - | WP_086617704.1 | -
H2O transport via diffusion (extracellular to periplasm) | H2O [extracellular space] <-> H2O [periplasm] | several | - | WP_086617704.1 or WP_086618706.1 (can also be spontaneous) | -
Hydrogen transport via diffusion (extracellular to periplasm) | H2 [extracellular space] <-> H2 [periplasm] | several | - | WP_086617704.1 | -
Proton transport via diffusion (extracellular to periplasm) | H+ [extracellular space] <-> H+ [periplasm] | several | - | WP_086617704.1 | -
Hypoxanthine transport via diffusion (extracellular to periplasm) | Hypoxanthine [extracellular space] <-> Hypoxanthine [periplasm] | several | - | WP_086617704.1 | -
L-isoleucine transport via diffusion (extracellular to periplasm) | L-Isoleucine [extracellular space] <-> L-Isoleucine [periplasm] | several | - | WP_086617704.1 | -
Inositol transport via diffusion (extracellular to periplasm) | Myo-Inositol [extracellular space] <-> Myo-Inositol [periplasm] | several | - | - | -
Isethionate transport via diffusion (extracellular to periplasm) | Isethionic acid [extracellular space] <-> Isethionic acid [periplasm] | several | - | WP_086617704.1 | -
Potassium transport via diffusion (extracellular to periplasm) | Potassium [extracellular space] <-> Potassium [periplasm] | several | - | WP_086617704.1 | -
Lactose transport via diffusion (extracellular to periplasm) | Lactose [extracellular space] <-> Lactose [periplasm] | several | - | - | -
L-leucine transport via diffusion (extracellular to periplasm) | L-Leucine [extracellular space] <-> L-Leucine [periplasm] | several | - | WP_086617704.1 | -
Melibiose transport via diffusion (extracellular to periplasm) | Melibiose [extracellular space] <-> Melibiose [periplasm] | several | - | - | -
Methanol transport via diffusion (extracellular to periplasm) | Methanol [extracellular space] <-> Methanol [periplasm] | several | - | WP_086617704.1 | -
Magnesium (Mg+2) transport via diffusion (extracellular to periplasm) | Magnesium [extracellular space] <-> Magnesium [periplasm] | several | - | WP_086617704.1 | -
Manganese (Mn+2) transport via diffusion (extracellular to periplasm) | Mn2+ [extracellular space] <-> Mn2+ [periplasm] | several | - | WP_086617704.1 | -
Molybdate transport via diffusion (extracellular to periplasm) | Molybdate [extracellular space] <-> Molybdate [periplasm] | several | - | WP_086617704.1 | -
Sodium transport via diffusion (extracellular to periplasm) | Sodium [extracellular space] <-> Sodium [periplasm] | several | - | WP_086617704.1 | -
Ammonia transport via diffusion (extracellular to periplasm) | Ammonium [extracellular space] <-> Ammonium [periplasm] | several | - | WP_086617704.1 (can also be spontaneous) | -
Nickel transport via diffusion (extracellular to periplasm) | Nickel [extracellular space] <-> Nickel [periplasm] | several | - | WP_086617704.1 | -
Nitrite transport via diffusion (extracellular to periplasm) | Nitrite [extracellular space] <-> Nitrite [periplasm] | several | - | WP_086617704.1 | -
Nitrate transport via diffusion (extracellular to periplasm) | Nitrate [extracellular space] <-> Nitrate [periplasm] | several | - | WP_086617704.1 | -
Octanoate transport via diffusion (extracellular to periplasm) | Octanoate (n-C8:0) [extracellular space] <-> Octanoate (n-C8:0) [periplasm] | several | - | - | -
Phosphate transport via diffusion (extracellular to periplasm) | Phosphate [extracellular space] <-> Phosphate [periplasm] | several | - | WP_086617704.1 | -
Propionate transport via diffusion | Propionate (n-C3:0) [extracellular space] <-> Propionate (n-C3:0) [periplasm] | several | - | WP_086617704.1 | -
L-Prolinylglycine transport via diffusion (extracellular to periplasm) | L-Prolinylglycine [extracellular space] <-> L-Prolinylglycine [periplasm] | several | - | - | -
Pyruvate transport via diffusion (extracellular to periplasm) | Pyruvate [extracellular space] <-> Pyruvate [periplasm] | several | - | WP_086617704.1 | -
Sulfate transport via diffusion (extracellular to periplasm) | Sulfate [extracellular space] <-> Sulfate [periplasm] | several | - | WP_086617704.1 | -
Sulfoaceate transport via diffusion (extracellular to periplasm) | Sulfoacetate [extracellular space] <-> Sulfoacetate [periplasm] | several | - | WP_086617704.1 | -
Taurine transport via diffusion (extracellular to periplasm) | Taurine [extracellular space] <-> Taurine [periplasm] | several | - | WP_086617704.1 | -
L-valine transport via diffusion (extracellular to periplasm) | L-Valine [extracellular space] <-> L-Valine [periplasm] | several | - | WP_086617704.1 | -
Zinc (Zn+2) transport via diffusion (extracellular to periplasm) | Zinc [extracellular space] <-> Zinc [periplasm] | several | - | WP_086617704.1 | -

Genes: WP_086617704.1, WP_086618706.1

Subsystem: Transport, Outer Membrane Porin